# Glycosaminoglycan biosynthesis - heparan sulfate / heparin - Antechinus flavipes (yellow-footed antechinus)
KEGG pathway afz00534
Organism: Antechinus flavipes (yellow-footed antechinus) (Eukaryotes > Animals > Mammals > other Metatheria)
Derived from the reference map by orthology, which does not show that the pathway is active here.
Class: Metabolism > Glycan biosynthesis and metabolism

Heparan sulfate (HS) and heparin (Hep) are glycosaminoglycans with repeating disaccharide units that consist of alternating residues of alpha-D-glucosamine (GlcN) and uronic acid, the latter being either beta-D-glucuronic acid (GlcA) or alpha-L-iduronic acid (IdoA). In these sugar residues, sulfation modification may be performed at various positions. Structural studies show that Hep possesses a higher degree of sulfation than HS. The biosynthesis of HS/Hep occurs with the addition of the first GlcNAc residue by EXTL3 glycosyltransferase after completion of tetrasaccharide linkage region attached to serine residue of a core protein. The chain polymeraization is then catalyzed by EXT1 and EXT2 transferases. As the chain polymerizes, HS/Hep undergoes a series of modification reactions including N-deacetylation, N-sulfation, epimerization, and subsequently O-sulfation. As final products of biosynthesis, HS is present in the form of hepran sulfate proteoglycan (HSPG) whereas Hep exists as a sugar chain without a core protein. The proteoglycan families with HS, as well as CS (chondroitin sulfate), DS (dermatan sulfate), and KS (keratan sulfate), are composed of two main types depending on the subcellular locations: cell membrane and extracellular matrix. HS/Hep has been shown to bind to a variety of molecules, such as growth factors, chemokines, morphogens, and extracellular matrix components.

## Glycosaminoglycan biosynthesis, linkage tetrasaccharide (module M00057, complete in this genome)
1) [Protein]-L-serine => (Xyl)1 (Ser)1. UDP-D-xylose + [Protein]-L-serine <=> UDP + G00154 (R05925, EC 2.4.2.26). Catalysed by protein xylosyltransferase: XYLT1 (127537796), XYLT2 (127560064).
2) (Xyl)1 (Ser)1 => (Gal)1 (Xyl)1 (Ser)1. UDP-D-galactose + G00154 <=> UDP + G00155 (R05926, EC 2.4.1.133). Catalysed by xylosylprotein 4-beta-galactosyltransferase: B4GALT7 (127550292).
3) (Gal)1 (Xyl)1 (Ser)1 => (Gal)2 (Xyl)1 (Ser)1. UDP-D-galactose + G00155 <=> UDP + G00156 (R05927, EC 2.4.1.134). Catalysed by galactosylxylosylprotein 3-beta-galactosyltransferase: B3GALT6 (127556024).
4) (Gal)2 (Xyl)1 (Ser)1 => (Gal)2 (GlcA)1 (Xyl)1 (Ser)1. UDP-D-glucuronate + G00156 <=> UDP + G00157 (R05928, EC 2.4.1.135). Catalysed by galactosylgalactosylxylosylprotein 3-beta-glucuronosyltransferase 3: B3GAT3 (127540701).

## Glycosaminoglycan biosynthesis, heparan sulfate backbone (module M00059, complete in this genome)
1) (Gal)2 (GlcA)1 (Xyl)1 (Ser)1 => (Gal)2 (GlcA)1 (GlcNAc)1 (Xyl)1 (Ser)1. UDP-N-acetyl-D-glucosamine + G00157 <=> UDP + G00162 (R05930, EC 2.4.1.223). Catalysed by alpha-1,4-N-acetylglucosaminyltransferase EXTL2: EXTL2 (127559450); alpha-1,4-N-acetylglucosaminyltransferase EXTL3: EXTL3 (127548355).
2) (Gal)2 (GlcA)1 (GlcNAc)1 (Xyl)1 (Ser)1 => (Gal)2 (GlcA)2 (GlcNAc)1 (Xyl)1 (Ser)1. UDP-D-glucuronate + G00162 <=> UDP + G00163 (R05935, EC 2.4.1.225). Catalysed by glucuronyl/N-acetylglucosaminyl transferase EXT1: EXT1 (127544392), EXTL1 (127555663); glucuronyl/N-acetylglucosaminyl transferase EXT2: EXT2 (127541352).
3) (Gal)2 (GlcA)2 (GlcNAc)1 (Xyl)1 (Ser)1 => (Gal)2 (GlcA)2 (GlcNAc)2 (Xyl)1 (Ser)1. UDP-N-acetyl-D-glucosamine + G00163 <=> UDP + G00164 (R05936, EC 2.4.1.224). Catalysed by alpha-1,4-N-acetylglucosaminyltransferase EXTL3: EXTL3.

## Further reactions
- G00164 + UDP-D-glucuronate <=> G00165 + UDP (R10138, EC 2.4.1.225). Catalysed by glucuronyl/N-acetylglucosaminyl transferase EXT1: EXT1, EXTL1; glucuronyl/N-acetylglucosaminyl transferase EXT2: EXT2.
- G00165 + UDP-N-acetyl-D-glucosamine <=> G13062 + UDP (R10139, EC 2.4.1.224). Catalysed by glucuronyl/N-acetylglucosaminyl transferase EXT1: EXT1, EXTL1; glucuronyl/N-acetylglucosaminyl transferase EXT2: EXT2.

## Other genes on the map
- HS3ST1 (127539713): heparan sulfate glucosamine 3-O-sulfotransferase 1 [K01024; EC 2.8.2.23]
- GLCE (127551219): heparosan-N-sulfate-glucuronate 5-epimerase [K01793; EC 5.1.3.17]
- HS2ST1 (127563062): heparan sulfate 2-O-sulfotransferase 1 isoform X1 [K02513; EC 2.8.2.-]
- HS6ST1 (127554280): heparan-sulfate 6-O-sulfotransferase 1 [K02514; EC 2.8.2.-]
- NDST1 (127550097): bifunctional heparan sulfate N-deacetylase/N-sulfotransferase 1 isoform X1 [K02576; EC 3.5.1.-, 2.8.2.8]
- NDST2 (127551908): bifunctional heparan sulfate N-deacetylase/N-sulfotransferase 2 isoform X1 [K02577; EC 3.5.1.-, 2.8.2.8]
- NDST4 (127540295): bifunctional heparan sulfate N-deacetylase/N-sulfotransferase 4 isoform X1 [K02579; EC 3.5.1.-, 2.8.2.8]
- HS3ST2 (127540224): heparan sulfate glucosamine 3-O-sulfotransferase 2 [K07808; EC 2.8.2.29]
- HS6ST2 (127542847): heparan-sulfate 6-O-sulfotransferase 2 isoform X1 [K08102; EC 2.8.2.-]
- HS6ST3 (127553384): heparan-sulfate 6-O-sulfotransferase 3 [K08103; EC 2.8.2.-]
- HS3ST5 (127562112): heparan sulfate glucosamine 3-O-sulfotransferase 5 [K08104; EC 2.8.2.23]

## Modules complete in this genome
- Glycosaminoglycan biosynthesis, linkage tetrasaccharide (M00057)
- Glycosaminoglycan biosynthesis, heparan sulfate backbone (M00059)
